EMBL GEMs Saccharomonospora glauca K62: Phosphate and sulfur
Organism: Saccharomonospora glauca K62
7 reactions and 1 gene.
The model file names no subsystems; reactions are grouped by the subsystem or pathway that their identifiers have in BiGG, VMH, KEGG or MetaCyc, so a group may be only a fragment of its pathway.

- O2 + Ethanesulfonate + Flavin mononucleotide reduced -> Acetaldehyde + FMN + H+ + H2O + Sulfite in the cytosol. FMN dependent monooxygenase  ethanesulfonate, encoded by WP_005460935.1.
- Methanesulfonate + O2 + Flavin mononucleotide reduced -> Formaldehyde + FMN + H+ + H2O + Sulfite in the cytosol. FmnRD dependent monooxygenase  methanesulfonate, encoded by WP_005460935.1.
- O2 + Butanesulfonate + Flavin mononucleotide reduced -> Butanal + FMN + H+ + H2O + Sulfite in the cytosol. FMN dependent monooxygenase  butanesulfonate, encoded by WP_005460935.1.
- O2 + Flavin mononucleotide reduced + Hexanesulfonate -> FMN + H+ + H2O + Sulfite + Hexanal in the cytosol. FMN dependent monooxygenase  hexanesulfonate, encoded by WP_005460935.1.
- O2 + Taurine + Flavin mononucleotide reduced -> FMN + H+ + H2O + Sulfite + Aminoacetaldehyde in the cytosol. FMN dependent monooxygenase  taurine, encoded by WP_005460935.1.
- O2 + Flavin mononucleotide reduced + Sulfoacetate -> FMN + Glyoxylate + H+ + H2O + Sulfite in the cytosol. FMN dependent monooxygenase  sulfoacetate, encoded by WP_005460935.1.
- O2 + Flavin mononucleotide reduced + Isethionate -> FMN + Glycolaldehyde + H+ + H2O + Sulfite in the cytosol. FMN dependent monooxygenase  isethionate, encoded by WP_005460935.1.